Cocaine addiction - Myotis brandtii (Brandt's bat)
KEGG pathway myb05030
Organism: Myotis brandtii (Brandt's bat) (Eukaryotes > Animals > Mammals > Chiroptera)
Projected from a reference pathway through KEGG orthologs, so not all of it need apply to this organism.
Class: Human Diseases > Substance dependence

Interactions and regulation (reference wiring, genes placed by orthology):
* Key: -> activation, -| inhibition, => induced expression, =| repressed expression, --- binding, -+- dissociation, ..> indirect effect, -/- lost interaction, ... state change.
* L-Glutamate -> GRM3
* GRM3 -> GNAI3/GNAI2/GNAI1
* GNAI3/GNAI2/GNAI1 -| ADCY5
* ADCY5 -> 3',5'-Cyclic AMP
* 3',5'-Cyclic AMP -> PRKACB/PRKACA
* Dopamine -> DRD1; DRD2
* DRD2 -> GNAI3/GNAI2/GNAI1
* DRD1 -> 102252262 [GNAS]/102255448 [GNAS]
* 102252262 [GNAS]/102255448 [GNAS] -> ADCY5
* Cocaine (USP) -| SLC6A3
* PRKACB/PRKACA -> CREB1 group (CREB1, ATF2, ATF4, CREB3, CREB3L1, CREB3L2, CREB3L3, CREB3L4, CREB5, ATF6B)
* CREB1 group => PDYN; BDNF
* RGS9 -| GNAI3/GNAI2/GNAI1
* GRIN1 group (GRIN1, GRIN2A, GRIN2B, GRIN2C, GRIN2D, GRIN3A, GRIN3B) --- DLG4
* CDK5R1 --- CDK5
* CDK5 -> DLG4; PPP1R1B (phosphorylation)
* PPP1R1B -| PRKACB/PRKACA
* the complex of JUN + FOSB => GRIA2; NFKB1/RELA; CDK5

Genes:
* MAOA (102262229): amine oxidase [flavin-containing] A [K00274; EC 1.4.3.4]
* MAOB (102262546): monoamine oxidase B [K00274; EC 1.4.3.4]
* DDC (102254659): dopa decarboxylase [K01593; EC 4.1.1.28, 4.1.1.105]
* CDK5 (102255036): cyclin dependent kinase 5 [K02090; EC 2.7.11.22]
* NFKB1 (102255251): nuclear factor kappa B subunit 1 [K02580]
* DRD1 (102248577): dopamine receptor D1 [K04144]
* DRD2 (102238602): dopamine receptor D2 [K04145]
* PRKACB (102244919): protein kinase cAMP-activated catalytic subunit beta [K04345; EC 2.7.11.11]
* PRKACA (102252927): protein kinase cAMP-activated catalytic subunit alpha [K04345; EC 2.7.11.11]
* BDNF (102247090): brain derived neurotrophic factor [K04355]
* ATF4 (102238786): activating transcription factor 4 [K04374]
* JUN (102260808): Jun proto-oncogene, AP-1 transcription factor subunit [K04448]
* ATF2 (102241887): activating transcription factor 2 [K04450]
* GRM3 (102262324): glutamate metabotropic receptor 3 [K04606]
* GNAI3 (102239557): G protein subunit alpha i3 [K04630]
* GNAI2 (102249318): G protein subunit alpha i2 [K04630]
* GNAI1 (102256872): G protein subunit alpha i1 [K04630]
* 102252262: guanine nucleotide-binding protein G(s) subunit alpha isoforms short [K04632]
* 102255448: neuroendocrine secretory protein 55 [K04632]
* RELA (102263790): RELA proto-oncogene, NF-kB subunit [K04735]
* SLC6A3 (102244563): solute carrier family 6 member 3 [K05036]
* GRIA2 (102247019): glutamate ionotropic receptor AMPA type subunit 2 [K05198]
* GRIN1 (102240692): glutamate ionotropic receptor NMDA type subunit 1 [K05208]
* GRIN2A (102245838): glutamate ionotropic receptor NMDA type subunit 2A [K05209]
* GRIN2B (102249136): glutamate ionotropic receptor NMDA type subunit 2B [K05210]
* GRIN2C (102264015): glutamate ionotropic receptor NMDA type subunit 2C [K05211]
* GRIN2D (102257658): glutamate ionotropic receptor NMDA type subunit 2D [K05212]
* GRIN3A (102257766): glutamate ionotropic receptor NMDA type subunit 3A [K05213]
* GRIN3B (102257196): glutamate ionotropic receptor NMDA type subunit 3B [K05214]
* CREB1 (102246867): cAMP responsive element binding protein 1 [K05870]
* ADCY5 (102257731): adenylate cyclase 5 [K08045; EC 4.6.1.1]
* SLC18A1 (102246774): solute carrier family 18 member A1 [K08155]
* FOSB (102254662): FosB proto-oncogene, AP-1 transcription factor subunit [K09029]
* CREB5 (102240701): cAMP responsive element binding protein 5 [K09047]
* CREB3 (102241829): cAMP responsive element binding protein 3 [K09048]
* CREB3L1 (102244833): cAMP responsive element binding protein 3 like 1 [K09048]
* CREB3L2 (102245296): cAMP responsive element binding protein 3 like 2 [K09048]
* CREB3L3 (102251355): cAMP responsive element binding protein 3 like 3 [K09048]
* CREB3L4 (102258024): cAMP responsive element binding protein 3 like 4 [K09048]
* ATF6B (102261840): activating transcription factor 6 beta [K09049]
* CDK5R1 (102241074): cyclin dependent kinase 5 regulatory subunit 1 [K11716]
* DLG4 (102257650): discs large MAGUK scaffold protein 4 [K11828]
* RGS9 (102253220): regulator of G-protein signaling 9 [K13765]
* PPP1R1B (102245087): protein phosphatase 1 regulatory inhibitor subunit 1B [K15494]
* PDYN (102261808): prodynorphin [K15840]
